L-proline biosynthesis in Blastochloris tepida

Class: Amino-acid biosynthesis. Proteins placed by automatic annotation (unreviewed entries).

Sub-pathway: L-glutamate 5-semialdehyde from L-glutamate
Step 1 of 2: glutamate 5-kinase (EC 2.7.2.11). Genes: proB (BLTE_33730, A0A348G555)
  L-glutamate + ATP = L-glutamyl 5-phosphate + ADP [RHEA:14877]
Step 2 of 2: glutamate-5-semialdehyde dehydrogenase (EC 1.2.1.41). Genes: proA (BLTE_32820, A0A348G4W4)
  L-glutamate 5-semialdehyde + phosphate + NADP(+) = L-glutamyl 5-phosphate + NADPH + H(+) [RHEA:19541]

Sub-pathway: L-proline from L-glutamate 5-semialdehyde
Step 1 of 1: pyrroline-5-carboxylate reductase (EC 1.5.1.2). Genes: proC (BLTE_03860, A0A348FWL8)
  L-proline + NAD(+) = (S)-1-pyrroline-5-carboxylate + NADH + 2 H(+) [RHEA:14105]
  L-proline + NADP(+) = (S)-1-pyrroline-5-carboxylate + NADPH + 2 H(+) [RHEA:14109]
